MapMan bin: Protein biosynthesis > ribosome biogenesis > rRNA biosynthesis > rRNA transcription > rDNA transcriptional regulator (MAS2)
Species: Schrenkiella parvula
Database: MapMan bin assignment (PLAZA 5.0)
Identifier: 17.1.1.1.3
Parent bin: Protein biosynthesis > ribosome biogenesis > rRNA biosynthesis > rRNA transcription

Genes assigned to this bin (1):
- Sp6g02650
